# Tryptophan metabolism - Shewanella yunxiaonensis
KEGG pathway syk00380
Organism: Shewanella yunxiaonensis (Prokaryotes > Bacteria > other Gammaproteobacteria > Shewanella)
Genes are placed on KEGG's reference pathway by orthology. The organism may not use every step.
Class: Metabolism > Amino acid metabolism

Reactions
* 3-Hydroxyanthranilate => Cinnavalininate. 2 3-Hydroxyanthranilate + 4 Oxygen <=> Cinnavalininate + 2 Superoxide + 2 Hydrogen peroxide + 2 H+ (R02670, EC 1.11.1.6). Catalysed by catalase: KDN34_13550.
* 3-Indoleacetonitrile => Indole-3-acetate. 3-Indoleacetonitrile + 2 H2O <=> Indole-3-acetate + Ammonia (R03093, EC 3.5.5.1). Catalysed by nitrilase: KDN34_13365.
* 2-Oxoadipate => Glutaryl-CoA. 2-Oxoadipate + CoA + NAD+ <=> Glutaryl-CoA + CO2 + NADH + H+ (R01933, EC 1.2.1.-). Catalysed by dihydrolipoyl dehydrogenase: lpdA (KDN34_01400); 2-oxoglutarate dehydrogenase E2 component (dihydrolipoamide succinyltransferase): odhB (KDN34_06470).
* Crotonoyl-CoA => (S)-3-Hydroxybutanoyl-CoA. (S)-3-Hydroxybutanoyl-CoA <=> Crotonoyl-CoA + H2O (R03026, EC 4.2.1.17). Catalysed by 3-hydroxyacyl-CoA dehydrogenase / enoyl-CoA hydratase / 3-hydroxybutyryl-CoA epimerase: fadJ (KDN34_10235); 3-hydroxyacyl-CoA dehydrogenase / enoyl-CoA hydratase / 3-hydroxybutyryl-CoA epimerase / enoyl-CoA isomerase: fadB (KDN34_00060).
* (S)-3-Hydroxybutanoyl-CoA => Acetoacetyl-CoA. (S)-3-Hydroxybutanoyl-CoA + NAD+ <=> Acetoacetyl-CoA + NADH + H+ (R01975, EC 1.1.1.35). Catalysed by 3-hydroxyacyl-CoA dehydrogenase / enoyl-CoA hydratase / 3-hydroxybutyryl-CoA epimerase: fadJ; 3-hydroxyacyl-CoA dehydrogenase / enoyl-CoA hydratase / 3-hydroxybutyryl-CoA epimerase / enoyl-CoA isomerase: fadB.
* Acetoacetyl-CoA => Acetyl-CoA. 2 Acetyl-CoA <=> CoA + Acetoacetyl-CoA (R00238, EC 2.3.1.9). Catalysed by acetyl-CoA C-acetyltransferase: KDN34_10760.
